Organism: Elaeis guineensis
Source: MapMan bin assignment (PLAZA 5.0)

Genes assigned to this bin (1):
- p5.00_sc00236_p0001

MapMan bin: Multi-process regulation > phosphatidylinositol and inositol phosphate system > degradation > 5-phosphatase activities > type-IV inositol-polyphosphate 5-phosphatase
Identifier: 27.5.2.4.3
Parent bin: Multi-process regulation > phosphatidylinositol and inositol phosphate system > degradation > 5-phosphatase activities
